Pyruvate oxidation in Trichormus variabilis ATCC 29413

Genome GCF_000204075.1 (Cyanobacteriota); 8 of 10 orthologous groups present.

- AcoB, Pyruvate/2-oxoglutarate/acetoin dehydrogenase complex, dehydrogenase (E1) component, beta subunit (COG0022; EC 1.2.4.1): AVA_RS07555 (WP_011318312.1, 327 aa)
- AceF, Pyruvate/2-oxoglutarate dehydrogenase complex, dihydrolipoamide acyltransferase (E2) component (COG0508; EC 2.3.1.12): AVA_RS16080 (WP_011319909.1, 432 aa)
- PorA, Pyruvate:ferredoxin oxidoreductase or related 2-oxoacid:ferredoxin oxidoreductase, alpha subunit (COG0674; EC 1.2.7.1): AVA_RS05480 (WP_011317927.1, 1190 aa), AVA_RS15400 (WP_011319787.1, 1190 aa)
- PorB, Pyruvate:ferredoxin oxidoreductase or related 2-oxoacid:ferredoxin oxidoreductase, beta subunit (COG1013; EC 1.2.7.1): AVA_RS05480 (WP_011317927.1, 1190 aa), AVA_RS15400 (WP_011319787.1, 1190 aa)
- PorG, Pyruvate:ferredoxin oxidoreductase or related 2-oxoacid:ferredoxin oxidoreductase, gamma subunit (COG1014; EC 1.2.7.1): AVA_RS05480 (WP_011317927.1, 1190 aa), AVA_RS15400 (WP_011319787.1, 1190 aa)
- AcoA, TPP-dependent pyruvate or acetoin dehydrogenase subunit alpha (COG1071; EC 1.2.4.1): AVA_RS21680 (WP_010996861.1, 344 aa)
- PorD, Pyruvate:ferredoxin oxidoreductase or related 2-oxoacid:ferredoxin oxidoreductase, delta subunit (COG1144; EC 1.2.7.1): AVA_RS05480 (WP_011317927.1, 1190 aa), AVA_RS15400 (WP_011319787.1, 1190 aa)
- PDC1, TPP-dependent 2-oxoacid decarboxylase, includes indolepyruvate decarboxylase (COG3961; EC 4.1.1.1): AVA_RS20860 (WP_011320798.1, 541 aa)
Not found in this genome: PflD (COG1882), AceE (COG2609)
